110505.10 (emmamglass/ProbioticsAndWomensHealth): Glycine, serine and threonine metabolism
Organism: Mycobacterium heckeshornense
27 reactions and 44 genes.
The model file names no subsystems; reactions are grouped by the subsystem or pathway that their identifiers have in BiGG, VMH, KEGG or MetaCyc, so a group may be only a fragment of its pathway.
Gene identifiers with a prefix, such as hco:LOKO_00473, appear to be sequence matches in KEGG and can belong to other species.

reaction | equation | compartment | EC | gene rule | PMID
R09800 | Ectoine + H2O ⇌ (2S)-2-acetamido-4-aminobutanoate | cytosol | 3.5.4.44 | hco:LOKO_00473 or hadh:FRZ61_08310 or pbo:PACID_31230 | -
Phosphoglycerate Dehydrogenase | NAD + 3-Phosphoglycerate ⇌ 3-Phosphonooxypyruvate + NADH + H+ | cytosol | 1.1.1.95 | hhh:CLM76_06830 or mxe:MYXE_39470 or mrh:MycrhN_6178 or mxe:MYXE_33940 | -
3Php Transaminase | 2-Oxoglutarate + phosphoserine ⇌ L-Glutamate + 3-Phosphonooxypyruvate | cytosol | 2.6.1.52 | mxe:MYXE_11860 | -
Aminoacetone:Oxygen Oxidoreductase(Deaminating) | Aminoacetone + H2O + O2 → 2-Oxopropanal + NH3 + H2O2 | cytosol | 1.4.3.21, 1.4.3.4 | mnv:MNVI_29050 or nod:FOH10_20470 | -
choline,reduced-ferredoxin:oxygen oxidoreductase | 2 Reducedferredoxin + O2 + 2 H+ + Choline ⇌ 2 Oxidizedferredoxin + 2 H2O + Betaine aldehyde | cytosol | 1.14.15.7 | mia:OCU_51110 or mcb:Mycch_1228 or mauu:NCTC10437_05288 or mvq:MYVA_5444 or mchi:AN480_10655 | -
Betaine-Aldehyde Dehydrogenase | Betaine aldehyde + H2O + NAD ⇌ BET + NADH + 2 H+ | cytosol | 1.2.1.8 | hdi:HDIA_4710 or star:G3545_24405 or sno:Snov_3030 or azc:AZC_1184 | -
P-Cumic Alcohol:Nadp+ Oxidoreductase | H2O + NADP + Betaine aldehyde ⇌ NADPH + 2 H+ + BET | cytosol | 1.2.1.8 | hdi:HDIA_4710 or star:G3545_24405 or sno:Snov_3030 or azc:AZC_1184 | -
Creatine amidinohydrolase | Creatine + H2O → Urea + Sarcosine | cytosol | 3.5.3.3 | ppru:FDP22_19585 or yan:AYJ57_07135 or mamo:A6B35_32655 | -
L-O-Phosphoserine phosphohydrolase | phosphoserine + H2O → Phosphate + L-Serine | cytosol | 3.1.3.3 | mxe:MYXE_34500 | -
Tryptophan Synthase | L-Serine + Indoleglycerol phosphate ⇌ H2O + L-Tryptophan + Glyceraldehyde3-phosphate | cytosol | 4.2.1.20 | mxe:MYXE_27520 or mxe:MYXE_27510 | -
5,10-Methylenetetrahydrofolate:glycine hydroxymethyltransferase | L-Serine + Tetrahydrofolate ⇌ H2O + Glycine + 5-10-Methylenetetrahydrofolate | cytosol | 2.1.2.1 | mxe:MYXE_13890 or mxe:MYXE_13900 | -
L-Amino Acid Oxidase | H2O + O2 + Glycine → NH3 + H2O2 + Glyoxalate | cytosol | 1.4.3.19, 1.4.3.2, 1.4.3.3 | mxe:MYXE_46430 | -
Glycine-Cleavage Complex (Lipoylprotein), Mitochondrial | Glycine + H+ + Lipoylprotein ⇌ CO2 + S-Aminomethyldihydrolipoylprotein | cytosol | 1.4.4.2 | mxe:MYXE_25750 | -
S-Aminomethyldihydrolipoylprotein:(6S)-Tetrahydrofolate Aminomethyltransferase (Ammonia-Forming) | S-Aminomethyldihydrolipoylprotein + Tetrahydrofolate ⇌ NH3 + 5-10-Methylenetetrahydrofolate + Dihydrolipolprotein | cytosol | 2.1.2.10 | mxe:MYXE_21370 or mmas:MYMAC_006077 | -
dihydrolipoylprotein:NAD+ oxidoreductase | NAD + Dihydrolipolprotein ⇌ NADH + Lipoylprotein + H+ | cytosol | 1.8.1.4 | mxe:MYXE_43160 or des:DSOUD_2790 or pcq:PcP3B5_36010 or cthm:CFE_2278 | -
L-Serine Hydro-Lyase (Adding Hydrogen Sulfide, L-Cysteine-Forming) | L-Serine + H+ + H2S ⇌ H2O + L-Cysteine | cytosol | 4.2.1.22 | mxe:MYXE_13710 | -
CYSTATHIONINE-BETA-SYNTHASE-RXN | L-Serine + Homocysteine ⇌ (2R)-2-azaniumyl-4-{[(2R)-2-azaniumyl-2-carboxylatoethyl]sulfanyl}butanoate + H2O | cytosol | 4.2.1.22 | mxe:MYXE_13710 | -
CYSTAGLY-RXN | H2O + (2R)-2-azaniumyl-4-{[(2R)-2-azaniumyl-2-carboxylatoethyl]sulfanyl}butanoate → NH3 + L-Cysteine + 2-Oxobutyrate | cytosol | - | - | -
Cdp-Diacylglycerol:L-Serine 3-Phosphatidyltransferase | L-Serine + CDP-diacylglycerol ⇌ CMP + H+ + ps_BS | cytosol | 2.7.8.8 | mxe:MYXE_43660 | -
L-Serine Ammonia-Lyase | L-Serine → NH3 + Pyruvate | cytosol | 4.2.1.13, 4.3.1.17, 4.3.1.19 | mnv:MNVI_38290 | -
Aspartate Kinase | ATP + L-Aspartate ⇌ ADP + 4-Phospho-L-aspartate | cytosol | 2.7.2.4 | mxe:MYXE_03540 | -
Aspartate-Semialdehyde Dehydrogenase | 4-Phospho-L-aspartate + NADPH + H+ ⇌ L-Aspartate4-semialdehyde + NADP + Phosphate | cytosol | 1.2.1.11 | kci:CKCE_0405 or mxe:MYXE_03550 | -
Homoserine Dehydrogenase | NAD + L-Homoserine ⇌ NADH + H+ + L-Aspartate4-semialdehyde | cytosol | 1.1.1.3 | mnv:MNVI_03950 | -
Homoserine Dehydrogenase | NADP + L-Homoserine ⇌ NADPH + H+ + L-Aspartate4-semialdehyde | cytosol | 1.1.1.3 | mnv:MNVI_03950 | -
ATP:L-homoserine O-phosphotransferase | L-Homoserine + ATP → O-Phospho-L-homoserine + ADP + H+ | cytosol | 2.7.1.39 | mxe:MYXE_16210 | -
O-Phospho-L-homoserine phospho-lyase (adding water) | H2O + O-Phospho-L-homoserine → L-Threonine + Phosphate | cytosol | 4.2.3.1, 4.2.99.2 | mxe:MYXE_16200 | -
L-serine dehydratase | L-Threonine → NH3 + 2-Oxobutyrate | cytosol | 4.3.1.19 | mnv:MNVI_38290 | -

Genes: mxe:MYXE_43160, des:DSOUD_2790, pcq:PcP3B5_36010, cthm:CFE_2278, hco:LOKO_00473, hadh:FRZ61_08310, pbo:PACID_31230, hdi:HDIA_4710, star:G3545_24405, sno:Snov_3030, azc:AZC_1184, mxe:MYXE_27520, mxe:MYXE_27510, hhh:CLM76_06830, mxe:MYXE_39470, mrh:MycrhN_6178, mxe:MYXE_33940, mxe:MYXE_13890, mxe:MYXE_13900, mnv:MNVI_29050, nod:FOH10_20470, mia:OCU_51110, mcb:Mycch_1228, mauu:NCTC10437_05288, mvq:MYVA_5444, mchi:AN480_10655, mxe:MYXE_46430, ppru:FDP22_19585, yan:AYJ57_07135, mamo:A6B35_32655, mxe:MYXE_34500, kci:CKCE_0405, mxe:MYXE_03550, mxe:MYXE_03540, mxe:MYXE_16210, mxe:MYXE_21370, mmas:MYMAC_006077, mxe:MYXE_13710, mxe:MYXE_11860, mxe:MYXE_16200, mxe:MYXE_43660, mnv:MNVI_38290, mxe:MYXE_25750, mnv:MNVI_03950